N(7)-methylguanine-tRNA biosynthesis in Aquipseudomonas guryensis

Class: tRNA modification. Proteins placed by automatic annotation (unreviewed entries).

Member: tRNA (guanine(46)-N(7))-methyltransferase (EC 2.1.1.33). Genes: trmB (H3H45_06560, A0A7W4DAB9)
  guanosine(46) in tRNA + S-adenosyl-L-methionine = N(7)-methylguanosine(46) in tRNA + S-adenosyl-L-homocysteine [RHEA:42708]
